Organism: Pyrus bretschneideri
Source: PlantRegMap
Method: promoter motif matches that lie in conserved elements or pass the FunTFBS conservation filter

Targets with a functional binding site (FunTFBS) (87):
Pbr000065.1, Pbr017456.1, Pbr036584.1, Pbr023048.1, Pbr038702.1, Pbr000657.1, Pbr032514.1, Pbr016638.1, Pbr022004.1, Pbr006125.1, Pbr012103.1, Pbr012366.1, Pbr041476.1, Pbr026690.1, Pbr006283.1, Pbr012260.1, Pbr010850.1, Pbr017373.1, Pbr039201.1, Pbr012436.1, Pbr014877.1, Pbr041728.1, Pbr034005.1, Pbr034066.1, Pbr013052.1,
Pbr015939.1, Pbr037295.1, Pbr000396.1, Pbr040632.1, Pbr027422.1, Pbr015045.1, Pbr021990.1, Pbr023963.1, Pbr012155.1, Pbr034021.1, Pbr007317.1, Pbr016639.1, Pbr018437.1, Pbr035360.1, Pbr029931.1, Pbr008685.1, Pbr011585.2, Pbr016304.1, Pbr031624.1, Pbr013250.1, Pbr041045.1, Pbr002240.1, Pbr016179.1, Pbr020034.1, Pbr020209.1,
Pbr009591.1, Pbr014806.1, Pbr024149.1, Pbr018816.1, Pbr015091.1, Pbr001194.1, Pbr012188.1, Pbr025484.1, Pbr031969.1, Pbr007164.1, Pbr033757.1, Pbr010061.1, Pbr037627.1, Pbr001040.1, Pbr004332.1, Pbr028735.1, Pbr000399.1, Pbr035649.1, Pbr039979.1, Pbr032531.1, Pbr010788.1, Pbr009368.1, Pbr016491.1, Pbr007554.1, Pbr024150.1,
Pbr036902.1, Pbr033091.1, Pbr042165.1, Pbr040810.2, Pbr038918.3, Pbr020376.1, Pbr036052.1, Pbr002682.1, Pbr038363.1, Pbr006524.1, Pbr029709.1, Pbr025877.1

Targets with a motif in a conserved element (169):
Pbr000191.1, Pbr000204.1, Pbr000226.1, Pbr000373.1, Pbr000521.1, Pbr000622.1, Pbr000752.1, Pbr000868.1, Pbr001067.1, Pbr001295.1, Pbr002282.1, Pbr002620.1, Pbr002681.1, Pbr002726.1, Pbr002811.1, Pbr003178.1, Pbr003605.1, Pbr003809.1, Pbr003855.1, Pbr003951.2, Pbr004256.2, Pbr004296.1, Pbr004386.2, Pbr004703.1, Pbr004892.1,
Pbr005010.1, Pbr005052.1, Pbr006129.1, Pbr006167.1, Pbr006441.1, Pbr006954.1, Pbr006955.1, Pbr007083.1, Pbr007132.1, Pbr007214.1, Pbr007235.1, Pbr007301.1, Pbr007582.1, Pbr007779.1, Pbr007938.1, Pbr008288.1, Pbr008345.1, Pbr008764.1, Pbr008822.1, Pbr008846.1, Pbr009303.1, Pbr009491.1, Pbr009708.1, Pbr009835.1, Pbr009892.1,
Pbr011011.1, Pbr011068.1, Pbr011336.1, Pbr011516.1, Pbr011524.1, Pbr011707.1, Pbr012543.1, Pbr012790.1, Pbr012950.1, Pbr013405.1, Pbr013453.1, Pbr013555.1, Pbr013852.1, Pbr013926.2, Pbr013965.1, Pbr014508.1, Pbr014576.1, Pbr014591.1, Pbr016224.1, Pbr016318.1, Pbr016358.2, Pbr016586.1, Pbr016656.1, Pbr017170.1, Pbr017171.1,
Pbr017381.1, Pbr017576.1, Pbr017791.1, Pbr017932.1, Pbr018226.1, Pbr018457.1, Pbr018486.1, Pbr018648.1, Pbr018672.1, Pbr018679.1, Pbr018834.1, Pbr019687.1, Pbr019931.1, Pbr020035.1, Pbr020396.1, Pbr020682.1, Pbr022068.1, Pbr022534.1, Pbr022697.1, Pbr022732.1, Pbr022795.1, Pbr022871.1, Pbr022893.1, Pbr023522.1, Pbr023534.1,
Pbr024041.1, Pbr024056.2, Pbr024214.1, Pbr024644.2, Pbr024952.1, Pbr025129.1, Pbr026045.1, Pbr026597.1, Pbr028007.1, Pbr028074.1, Pbr028287.1, Pbr028289.1, Pbr028358.1, Pbr028781.1, Pbr028857.1, Pbr028908.1, Pbr029847.1, Pbr030009.1, Pbr030148.1, Pbr030410.1, Pbr030554.1, Pbr031217.1, Pbr031285.1, Pbr031290.1, Pbr031574.1,
Pbr031884.1, Pbr031941.1, Pbr032133.1, Pbr032275.1, Pbr032368.1, Pbr032579.1, Pbr032909.1, Pbr033056.1, Pbr033067.1, Pbr033319.2, Pbr034048.1, Pbr034385.1, Pbr034712.1, Pbr034847.1, Pbr034883.1, Pbr035064.1, Pbr035159.3, Pbr035659.1, Pbr035716.1, Pbr035883.1, Pbr036085.1, Pbr036115.1, Pbr036254.1, Pbr036391.1, Pbr036822.2,
Pbr036862.1, Pbr037346.1, Pbr038230.1, Pbr038346.1, Pbr038422.1, Pbr038630.1, Pbr039103.1, Pbr039207.1, Pbr039548.1, Pbr040334.1, Pbr040691.1, Pbr040758.1, Pbr041452.1, Pbr041674.1, Pbr042355.1, Pbr042468.1, Pbr042891.1, Pbr042902.1, Pbr042910.1

Regulon: Pbr001362.1 targets
